A KEGG organism pathway
Organism: Azoarcus olearius BH72 (Prokaryotes > Bacteria > Betaproteobacteria > Azoarcus)
Projected from a reference pathway through KEGG orthologs, so not all of it need apply to this organism.

Genes
- tolC (azo0850): putative outer membrane efflux protein [K12340]
- gspD2 (azo2090): general secretion pathway protein D [K02453]
- gspF2 (azo2096): general secretion pathway protein F [K02455]
- azo2088: conserved hypothetical secreted protein [K02456]
- gspG1 (azo2089): general secretion pathway protein G [K02456]
- gspG2 (azo2097): general secretion pathway protein G [K02456]
- gspE2 (azo2095): general secretion pathway protein E [K02454; EC 7.4.2.8]
- gspE3 (azo2301): general secretory pathway protein E [K02454; EC 7.4.2.8]
- secD (azo0904): protein-export membrane protein SecD [K03072]
- secF (azo0903): protein-export membrane protein SecF [K03074]
- secE (azo3430): preprotein translocase, SecE subunit [K03073]
- secG (azo1395): preprotein translocase SecG subunit [K03075]
- secY (azo3397): preprotein translocase SecY subunit [K03076]
- yajC (azo0905): probable preprotein translocase subunit YajC [K03210]
- azo3989: propable 60 Kd inner-membrane protein [K03217]
- secA (azo0893): preprotein translocase SecA subunit [K03070; EC 7.4.2.8]
- FtsY (azo0766): probable signal recognition particle-docing protein FtsY [K03110]
- secB (azo2812): protein export chaperone SecB [K03071]
- ffh (azo3232): signal recognition particle protein [K03106; EC 3.6.5.4]
- tatA (azo3340): propable Sec-independent protein translocase protein [K03116]
- tatB (azo3339): putative Sec-independent protein translocase protein [K03117]
- tatC (azo3338): probable Sec-independent protein translocase protein [K03118]
- azo1307: probable vgr related protein [K11904]
- vgrG (azo3470): probable vgr-related protein [K11904]
- azo3876: conserved hypothetical protein [K11904]
- azo1305: conserved hypothetical protein [K11903]
- sciM (azo3897): putative cytoplasmic protein,sciM [K11903]
- sciK (azo3898): putative cytoplasmic protein,sciK [K11903]
- azo1300: Hypothetical protein [K11906]
- azo3893: conserved hypothetical secreted protein [K11906]
- azo1302: conserved hypothetical membrane protein [K11891]
- imcF (azo3890): conserved hypothetical ImcF-related protein [K11891]
- azo1298: conserved hypothetical membrane protein [K11892]
- ompA2 (azo3891): putative outer membrane protein [K11892]
- clpB2 (azo3903): putative ATP-dependent Clp protease, ATP-binding subunit ClpB [K11907]

The pathway described above: Bacterial secretion system - Azoarcus olearius BH72
KEGG pathway azo03070
Class: Environmental Information Processing > Membrane transport

Gram-negative bacteria secrete a wide range of proteins whose functions include biogenesis of organelles, such as pilli and flagella, nutrient acquisition, virulence, and efflux of drugs and other toxins. Six distinct secretion systems have been shown to mediate protein export through the inner and outer membranes of Gram-negative bacteria. These pathways are highly conserved throughout the Gram-negative bacterial species. In Gram-positive bacteria, secreted proteins are commonly translocated across the single membrane by the Sec pathway or the two-arginine (Tat) pathway.
